Organism: Malus domestica. PlantSEED functional roles with their genes and reactions; genes were assigned by protein similarity to curated Arabidopsis enzymes.

Putative ubiquinol-cytochrome c reductase complex core protein I (subunit COR1)
  genes: MDP0000834339, MDP0000127531, MDP0000140249, MDP0000239532
  4 H+ [inside] + 2 Cytochrome c3+ [inside] + Ubiquinol-8 [inside] <=> 4 H+ [outside] + 2 Cytochrome c2+ [inside] + Ubiquinone-8 [inside]
Putative ubiquinol-cytochrome c reductase complex core protein II (subunit COR2)
  genes: MDP0000549292, MDP0000729076, MDP0000274062, MDP0000276394, MDP0000142037, MDP0000153355
  4 H+ [inside] + 2 Cytochrome c3+ [inside] + Ubiquinol-8 [inside] <=> 4 H+ [outside] + 2 Cytochrome c2+ [inside] + Ubiquinone-8 [inside]
Ubiquinol--cytochrome c reductase, cytochrome B subunit (EC 1.10.2.2)
  genes: MDP0000758416, MDP0000800216
  4 H+ [inside] + 2 Cytochrome c3+ [inside] + Ubiquinol-8 [inside] <=> 4 H+ [outside] + 2 Cytochrome c2+ [inside] + Ubiquinone-8 [inside]
Ubiquinol-cytochrome C reductase iron-sulfur subunit (EC 1.10.2.2)
  genes: MDP0000523010, MDP0000153587, MDP0000276121, MDP0000454229, MDP0000679687, MDP0000146976
  4 H+ [inside] + 2 Cytochrome c3+ [inside] + Ubiquinol-8 [inside] <=> 4 H+ [outside] + 2 Cytochrome c2+ [inside] + Ubiquinone-8 [inside]
Ubiquinol-cytochrome c reductase complex subunit 6 (hinge protein)
  genes: MDP0000340713, MDP0000242047, MDP0000581284, MDP0000212562, MDP0000212519, MDP0000198232
  4 H+ [inside] + 2 Cytochrome c3+ [inside] + Ubiquinol-8 [inside] <=> 4 H+ [outside] + 2 Cytochrome c2+ [inside] + Ubiquinone-8 [inside]
Ubiquinol-cytochrome c reductase complex subunit 7
  genes: MDP0000269746, MDP0000271500, MDP0000516578, MDP0000297587, MDP0000298613, MDP0000174644, MDP0000237359
  4 H+ [inside] + 2 Cytochrome c3+ [inside] + Ubiquinol-8 [inside] <=> 4 H+ [outside] + 2 Cytochrome c2+ [inside] + Ubiquinone-8 [inside]
Ubiquinol-cytochrome c reductase complex subunit 8 (ubiquinone-binding protein QP-C)
  genes: MDP0000807498, MDP0000763693, MDP0000134766
  4 H+ [inside] + 2 Cytochrome c3+ [inside] + Ubiquinol-8 [inside] <=> 4 H+ [outside] + 2 Cytochrome c2+ [inside] + Ubiquinone-8 [inside]
Ubiquinol-cytochrome c reductase complex subunit 9
  genes: MDP0000362465, MDP0000191916, MDP0000129927, MDP0000185086, MDP0000584537
  4 H+ [inside] + 2 Cytochrome c3+ [inside] + Ubiquinol-8 [inside] <=> 4 H+ [outside] + 2 Cytochrome c2+ [inside] + Ubiquinone-8 [inside]
ubiquinol cytochrome C oxidoreductase, cytochrome C1 subunit
  genes: MDP0000237690, MDP0000262186
  4 H+ [inside] + 2 Cytochrome c3+ [inside] + Ubiquinol-8 [inside] <=> 4 H+ [outside] + 2 Cytochrome c2+ [inside] + Ubiquinone-8 [inside]

PlantSEED subsystem: Respiratory complex III (cytochrome b-c1).
Class: Energy